Path2Models BMID000000142580: Fatty acid degradation
Organism: Thermus sp. CCB_US3_UF1
19 reactions and 11 genes.
The model assigns no subsystems; reactions are grouped by the KEGG pathway of their KEGG reaction, so a group may be only a fragment of its pathway. Arrows are two-way because the pipeline did not curate directions.

1. (S)-3-Hydroxybutanoyl-CoA:NAD+ oxidoreductase, EC 1.1.1.157, 1.1.1.211, 1.1.1.35
   H(+) + NADH(2-) + acetoacetyl-CoA(4-) ⇌ (S)-3-hydroxybutanoyl-CoA(4-) + NAD(+)  (intracellular)
   Genes: TCCBUS3UF1_11710 or TCCBUS3UF1_9020
   KEGG R01975

2. (S)-3-Hydroxybutanoyl-CoA hydro-lyase, EC 4.2.1.-, 4.2.1.116, 4.2.1.17, 4.2.1.55
   H2O + crotonoyl-CoA(4-) ⇌ (S)-3-hydroxybutanoyl-CoA(4-)  (intracellular)
   Genes: TCCBUS3UF1_4500 or TCCBUS3UF1_17090
   KEGG R03026

3. (S)-hydroxyhexanoyl-CoA:NAD+ oxidoreductase, EC 1.1.1.211, 1.1.1.35
   H(+) + NADH(2-) + 3-oxohexanoyl-CoA ⇌ (S)-3-hydroxyhexanoyl-CoA + NAD(+)  (intracellular)
   Genes: TCCBUS3UF1_11710
   KEGG R04748

4. (S)-Hydroxyhexanoyl-CoA hydro-lyase, EC 4.2.1.-, 4.2.1.17, 4.2.1.74
   H2O + trans-hex-2-enoyl-CoA ⇌ (S)-3-hydroxyhexanoyl-CoA  (intracellular)
   Genes: TCCBUS3UF1_4500
   KEGG R04749

5. (S)-hydroxyoctanoyl-CoA:NAD+ oxidoreductase, EC 1.1.1.211, 1.1.1.35
   H(+) + NADH(2-) + 3-oxooctanoyl-CoA ⇌ (S)-3-hydroxyoctanoyl-CoA + NAD(+)  (intracellular)
   Genes: TCCBUS3UF1_11710
   KEGG R04745

6. (S)-Hydroxyoctanoyl-CoA hydro-lyase, EC 4.2.1.17, 4.2.1.74
   H2O + trans-oct-2-enoyl-CoA ⇌ (S)-3-hydroxyoctanoyl-CoA  (intracellular)
   Genes: TCCBUS3UF1_4500
   KEGG R04746

7. (S)-hydroxydecanoyl-CoA:NAD+ oxidoreductase, EC 1.1.1.211, 1.1.1.35
   H(+) + NADH(2-) + 3-oxodecanoyl-CoA ⇌ (S)-3-hydroxydecanoyl-CoA + NAD(+)  (intracellular)
   Genes: TCCBUS3UF1_11710
   KEGG R04743

8. (S)-Hydroxydecanoyl-CoA hydro-lyase, EC 4.2.1.17, 4.2.1.74
   H2O + trans-dec-2-enoyl-CoA ⇌ (S)-3-hydroxydecanoyl-CoA  (intracellular)
   Genes: TCCBUS3UF1_4500
   KEGG R04744

9. (S)-3-hydroxydodecanoyl-CoA:NAD+ oxidoreductase, EC 1.1.1.211, 1.1.1.35
   H(+) + NADH(2-) + 3-oxolauroyl-CoA ⇌ (S)-3-hydroxylauroyl-CoA + NAD(+)  (intracellular)
   Genes: TCCBUS3UF1_11710
   KEGG R04741

10. (S)-3-Hydroxydodecanoyl-CoA hydro-lyase, EC 4.2.1.17, 4.2.1.74
   H2O + trans-dodec-2-enoyl-CoA(4-) ⇌ (S)-3-hydroxylauroyl-CoA  (intracellular)
   Genes: TCCBUS3UF1_4500
   KEGG R04170

11. primary_alcohol:NAD+ oxidoreductase, EC 1.1.1.1, 1.1.1.71
   H(+) + NADH(2-) + aldehyde ⇌ NAD(+) + a primary alcohol  (intracellular)
   Genes: TCCBUS3UF1_1650
   KEGG R00623, R07326

12. (S)-3-Hydroxytetradecanoyl-CoA:NAD+ oxidoreductase, EC 1.1.1.211, 1.1.1.35
   H(+) + NADH(2-) + 3-oxotetradecanoyl-CoA ⇌ (S)-3-hydroxytetradecanoyl-CoA + NAD(+)  (intracellular)
   Genes: TCCBUS3UF1_11710
   KEGG R04739

13. (S)-3-Hydroxytetradecanoyl-CoA hydro-lyase, EC 4.2.1.17, 4.2.1.74
   H2O + trans-tetradec-2-enoyl-CoA ⇌ (S)-3-hydroxytetradecanoyl-CoA  (intracellular)
   Genes: TCCBUS3UF1_4500
   KEGG R04740

14. (S)-3-Hydroxyhexadecanoyl-CoA:NAD+ oxidoreductase, EC 1.1.1.211, 1.1.1.35
   H(+) + NADH(2-) + 3-oxopalmitoyl-CoA(4-) ⇌ NAD(+) + (S)-3-hydroxypalmitoyl-CoA  (intracellular)
   Genes: TCCBUS3UF1_11710
   KEGG R04737

15. (S)-3-Hydroxyhexadecanoyl-CoA hydro-lyase, EC 4.2.1.17, 4.2.1.74
   H2O + (E)-hexadec-2-enoyl-CoA ⇌ (S)-3-hydroxypalmitoyl-CoA  (intracellular)
   Genes: TCCBUS3UF1_4500
   KEGG R04738

16. butanoyl-CoA:acetyl-CoA C-butanoyltransferase, EC 2.3.1.155, 2.3.1.16, 2.3.1.9
   CoA + 3-oxohexanoyl-CoA ⇌ acetyl-CoA(4-) + butanoyl-CoA  (intracellular)
   Genes: TCCBUS3UF1_8750
   KEGG R01177

17. Acetyl-CoA:acetyl-CoA C-acetyltransferase, EC 2.3.1.16, 2.3.1.9
   CoA + acetoacetyl-CoA(4-) ⇌ 2 acetyl-CoA(4-)  (intracellular)
   Genes: TCCBUS3UF1_8750
   KEGG R00238

18. Glutaryl-CoA:(acceptor) 2,3-oxidoreductase (decarboxylating), EC 1.3.8.6, 1.3.99.7
   H(+) + CO(2) + crotonoyl-CoA(4-) + FADH2 ⇌ 2 H(+) + glutaryl-CoA(5-) + FAD  (intracellular)
   Genes: TCCBUS3UF1_16170
   KEGG R02487

19. Palmitate:CoA ligase (AMP-forming), EC 6.2.1.12, 6.2.1.3
   diphosphate(3-) + AMP + palmitoyl-CoA ⇌ palmitate + CoA + ATP  (intracellular)
   Genes: TCCBUS3UF1_14180 or TCCBUS3UF1_16790 or TCCBUS3UF1_16880 or TCCBUS3UF1_17060
   KEGG R01280